Organism: Viridothelium virens. Proteins placed by automatic annotation (unreviewed entries).

Sub-pathway: CTP from cytidine
Step 1 of 3: uridine/cytidine kinase (EC 2.7.1.48). Genes: EV356DRAFT_438237 (A0A6A6HPK7)
  uridine + ATP = UMP + ADP + H(+) [RHEA:16825]
  cytidine + ATP = CMP + ADP + H(+) [RHEA:24674]

Pathway: CTP biosynthesis via salvage pathway (pyrimidine metabolism) in Viridothelium virens.
